Folate biosynthesis - Mammaliicoccus fleurettii
KEGG pathway sff00790
Organism: Mammaliicoccus fleurettii (Prokaryotes > Bacteria > Bacilli > Mammaliicoccus)
Genes are placed on KEGG's reference pathway by orthology. The organism may not use every step.
Class: Metabolism > Metabolism of cofactors and vitamins

PreQ1 biosynthesis, GTP => 7-Aminomethyl-7-deazaguanine (module M00988, complete in this genome):
(1) GTP => Formamidopyrimidine nucleoside triphosphate. GTP + H2O <=> Formamidopyrimidine nucleoside triphosphate (R00428, EC 3.5.4.16). Catalysed by GTP cyclohydrolase IB: FOB90_09025.
(2) Formamidopyrimidine nucleoside triphosphate => 2,5-Diaminopyrimidine nucleoside triphosphate. Formamidopyrimidine nucleoside triphosphate + H2O <=> 2,5-Diaminopyrimidine nucleoside triphosphate + Formate (R05046, EC 3.5.4.16). Catalysed by GTP cyclohydrolase IB: FOB90_09025.
(3) 2,5-Diaminopyrimidine nucleoside triphosphate <=> 2,5-Diamino-6-(5'-triphosphoryl-3',4'-trihydroxy-2'-oxopentyl)-amino-4-oxopyrimidine (R05048, EC 3.5.4.16). Catalysed by GTP cyclohydrolase IB: FOB90_09025.
(4) 2,5-Diamino-6-(5'-triphosphoryl-3',4'-trihydroxy-2'-oxopentyl)-amino-4-oxopyrimidine => 7,8-Dihydroneopterin 3'-triphosphate. 7,8-Dihydroneopterin 3'-triphosphate + H2O <=> 2,5-Diamino-6-(5'-triphosphoryl-3',4'-trihydroxy-2'-oxopentyl)-amino-4-oxopyrimidine (R04639, EC 3.5.4.16). Catalysed by GTP cyclohydrolase IB: FOB90_09025.
(5) 7,8-Dihydroneopterin 3'-triphosphate => 6-Carboxy-5,6,7,8-tetrahydropterin. 7,8-Dihydroneopterin 3'-triphosphate + H2O <=> 6-Carboxy-5,6,7,8-tetrahydropterin + Acetaldehyde + Triphosphate (R09959, EC 4.1.2.50). Catalysed by 6-pyruvoyltetrahydropterin/6-carboxytetrahydropterin synthase: FOB90_05760, queD (FOB90_09760).
(6) 6-Carboxy-5,6,7,8-tetrahydropterin => 7-Carboxy-7-carbaguanine. 6-Carboxy-5,6,7,8-tetrahydropterin <=> 7-Carboxy-7-carbaguanine + Ammonia (R10002, EC 4.3.99.3). Catalysed by 7-carboxy-7-deazaguanine synthase: queE (FOB90_09755).
(7) 7-Carboxy-7-carbaguanine => 7-Cyano-7-carbaguanine. 2 ATP + Ammonia + 7-Carboxy-7-carbaguanine <=> 2 AMP + 2 Diphosphate + 7-Cyano-7-carbaguanine (R09978, EC 6.3.4.20). Catalysed by 7-cyano-7-deazaguanine synthase: queC (FOB90_09765).
(8) 7-Cyano-7-carbaguanine => 7-Aminomethyl-7-carbaguanine. 7-Aminomethyl-7-carbaguanine + 2 NADP+ <=> 7-Cyano-7-carbaguanine + 2 NADPH + 2 H+ (R07605, EC 1.7.1.13). Catalysed by 7-cyano-7-deazaguanine reductase: queF (FOB90_09925).

Molybdenum cofactor biosynthesis, GTP => molybdenum cofactor (module M00880, complete in this genome):
(1) GTP => (8S)-3',8-Cyclo-7,8-dihydroguanosine 5'-triphosphate. GTP + S-Adenosyl-L-methionine + Reduced acceptor <=> (8S)-3',8-Cyclo-7,8-dihydroguanosine 5'-triphosphate + 5'-Deoxyadenosine + L-Methionine + Acceptor (R09394, EC 4.1.99.22). Catalysed by GTP 3',8-cyclase: moaA (FOB90_04860).
(2) (8S)-3',8-Cyclo-7,8-dihydroguanosine 5'-triphosphate => Precursor Z. (8S)-3',8-Cyclo-7,8-dihydroguanosine 5'-triphosphate + H2O <=> Precursor Z + Diphosphate (R11372, EC 4.6.1.17). Catalysed by cyclic pyranopterin monophosphate synthase: moaC (FOB90_04890).
(3) Precursor Z => Molybdopterin. Precursor Z + 2 Thiocarboxy-[sulfur-carrier protein] <=> Molybdopterin + 2 Sulfur-carrier protein (R09395, EC 2.8.1.12). Catalysed by molybdopterin synthase catalytic subunit: FOB90_04875.
(4) Molybdopterin => Adenylated molybdopterin. ATP + Molybdopterin <=> Diphosphate + Adenylated molybdopterin (R09726, EC 2.7.7.75). Catalysed by molybdopterin adenylyltransferase: FOB90_04895.
(5) Adenylated molybdopterin => Molybdoenzyme molybdenum cofactor. Adenylated molybdopterin + Molybdate <=> Molybdoenzyme molybdenum cofactor + AMP + H2O (R09735, EC 2.10.1.1). Catalysed by molybdopterin molybdotransferase: FOB90_04885.

Tetrahydrofolate biosynthesis, GTP => THF (module M00126, partly present):
(1) GTP => Formamidopyrimidine nucleoside triphosphate. Reaction R00428 (FOB90_09025), as in step 1 of module M00988.
(2) Formamidopyrimidine nucleoside triphosphate => 2,5-Diaminopyrimidine nucleoside triphosphate. Reaction R05046 (FOB90_09025), as in step 2 of module M00988.
(3) 2,5-Diaminopyrimidine nucleoside triphosphate => 2,5-Diamino-6-(5'-triphosphoryl-3',4'-trihydroxy-2'-oxopentyl)-amino-4-oxopyrimidine. Reaction R05048 (FOB90_09025), as in step 3 of module M00988.
(4) 2,5-Diamino-6-(5'-triphosphoryl-3',4'-trihydroxy-2'-oxopentyl)-amino-4-oxopyrimidine => 7,8-Dihydroneopterin 3'-triphosphate. Reaction R04639 (FOB90_09025), as in step 4 of module M00988.
(5) 7,8-Dihydroneopterin 3'-triphosphate => Dihydroneopterin phosphate. Reaction R04638. No gene is listed for this step.
(6) Dihydroneopterin phosphate => 7,8-Dihydroneopterin. Reaction R04621. No gene is listed for this step.
(7) 7,8-Dihydroneopterin => 6-(Hydroxymethyl)-7,8-dihydropterin. 7,8-Dihydroneopterin <=> Glycolaldehyde + 6-(Hydroxymethyl)-7,8-dihydropterin (R03504, EC 4.1.2.25). Catalysed by 7,8-dihydroneopterin aldolase/epimerase/oxygenase: folB (FOB90_08675).
(8) 6-(Hydroxymethyl)-7,8-dihydropterin => 6-Hydroxymethyl-7,8-dihydropterin diphosphate. ATP + 6-(Hydroxymethyl)-7,8-dihydropterin <=> AMP + 6-Hydroxymethyl-7,8-dihydropterin diphosphate (R03503, EC 2.7.6.3). Catalysed by 2-amino-4-hydroxy-6-hydroxymethyldihydropteridine diphosphokinase: folK (FOB90_08680).
(9) From the product of step 7: 6-(Hydroxymethyl)-7,8-dihydropterin => Dihydropteroate. 6-(Hydroxymethyl)-7,8-dihydropterin + 4-Aminobenzoate <=> Dihydropteroate + H2O (R03066, EC 2.5.1.15). Catalysed by dihydropteroate synthase: folP (FOB90_08670).
(10) From the product of step 8: 6-Hydroxymethyl-7,8-dihydropterin diphosphate => Dihydropteroate. 6-Hydroxymethyl-7,8-dihydropterin diphosphate + 4-Aminobenzoate <=> Diphosphate + Dihydropteroate (R03067, EC 2.5.1.15). Catalysed by dihydropteroate synthase: folP.
(11) Dihydropteroate => Dihydrofolate. ATP + Dihydropteroate + L-Glutamate <=> ADP + Orthophosphate + Dihydrofolate (R02237, EC 6.3.2.12, 6.3.2.17). Catalysed by dihydrofolate synthase / folylpolyglutamate synthase: FOB90_02245.
(12) Dihydrofolate <=> Tetrahydrofolate. Tetrahydrofolate + NAD+ <=> Dihydrofolate + NADH + H+ (R00936, EC 1.5.1.3). Catalysed by dihydrofolate reductase: FOB90_01170. Alternatively: Tetrahydrofolate + NADP+ <=> Dihydrofolate + NADPH + H+ (R00939, EC 1.5.1.3). Catalysed by dihydrofolate reductase: FOB90_01170.

Further reactions:
- GTP => 2,5-Diamino-6-(5-phospho-D-ribosylamino)pyrimidin-4(3H)-one. GTP + 4 H2O <=> Formate + 2,5-Diamino-6-(5-phospho-D-ribosylamino)pyrimidin-4(3H)-one + 2 Orthophosphate (R00425, EC 3.5.4.25). Catalysed by 3,4-dihydroxy 2-butanone 4-phosphate synthase / GTP cyclohydrolase II: FOB90_02770.
- 7,8-Dihydroneopterin 3'-triphosphate => 6-Pyruvoyltetrahydropterin. 7,8-Dihydroneopterin 3'-triphosphate <=> 6-Pyruvoyltetrahydropterin + Triphosphate (R04286, EC 4.2.3.12). Catalysed by 6-pyruvoyltetrahydropterin/6-carboxytetrahydropterin synthase: FOB90_05760, queD.
- 7,8-Dihydroneopterin => 7,8-Dihydroxanthopterin. 7,8-Dihydroneopterin + Oxygen <=> 7,8-Dihydroxanthopterin + Formate + Glycolaldehyde (R11037, EC 1.13.11.81). Catalysed by 7,8-dihydroneopterin aldolase/epimerase/oxygenase: folB.
- 7,8-Dihydroneopterin <=> 7,8-Dihydromonapterin (R11073, EC 5.1.99.8). Catalysed by 7,8-dihydroneopterin aldolase/epimerase/oxygenase: folB.
- Dihydrofolate <=> Folate. Dihydrofolate + NAD+ <=> Folate + NADH + H+ (R02235, EC 1.5.1.3). Catalysed by dihydrofolate reductase: FOB90_01170.
- Folate => Tetrahydrofolate. Tetrahydrofolate + 2 NAD+ <=> Folate + 2 NADH + 2 H+ (R00937, EC 1.5.1.3). Catalysed by dihydrofolate reductase: FOB90_01170.
- Tetrahydrofolate <=> THF-L-glutamate. ATP + Tetrahydrofolate + L-Glutamate <=> ADP + Orthophosphate + THF-L-glutamate (R00942, EC 6.3.2.17). Catalysed by dihydrofolate synthase / folylpolyglutamate synthase: FOB90_02245.
- Folate => Tetrahydrofolate. Tetrahydrofolate + 2 NADP+ <=> Folate + 2 NADPH + 2 H+ (R00940, EC 1.5.1.3). Catalysed by dihydrofolate reductase: FOB90_01170.
- Dihydrofolate <=> Folate. Dihydrofolate + NADP+ <=> Folate + NADPH + H+ (R02236, EC 1.5.1.3). Catalysed by dihydrofolate reductase: FOB90_01170.
- 7,8-Dihydrobiopterin => Tetrahydrobiopterin. Tetrahydrobiopterin + NADP+ <=> 7,8-Dihydrobiopterin + NADPH + H+ (R11765, EC 1.5.1.3). Catalysed by dihydrofolate reductase: FOB90_01170.
- Molybdoenzyme molybdenum cofactor => Guanylyl molybdenum cofactor. Molybdoenzyme molybdenum cofactor + GTP <=> Guanylyl molybdenum cofactor + Diphosphate (R11581, EC 2.7.7.77). Catalysed by molybdenum cofactor guanylyltransferase: mobA (FOB90_04865).
- Chorismate => 4-Amino-4-deoxychorismate. Chorismate + L-Glutamine <=> 4-Amino-4-deoxychorismate + L-Glutamate (R01716, EC 2.6.1.85). Catalysed by para-aminobenzoate synthetase component II: FOB90_09770; para-aminobenzoate synthetase component I: FOB90_09775.
- 4-Amino-4-deoxychorismate => 4-Aminobenzoate. 4-Amino-4-deoxychorismate <=> 4-Aminobenzoate + Pyruvate (R05553, EC 4.1.3.38). Catalysed by 4-amino-4-deoxychorismate lyase: FOB90_09780.
- THF-polyglutamate <=> THF-polyglutamate. ATP + THF-polyglutamate(n) + L-Glutamate <=> ADP + Orthophosphate + THF-polyglutamate(n+1) (R04241, EC 6.3.2.17). Catalysed by dihydrofolate synthase / folylpolyglutamate synthase: FOB90_02245.

Modules complete in this genome:
- Molybdenum cofactor biosynthesis, GTP => molybdenum cofactor (M00880)
- PreQ1 biosynthesis, GTP => 7-Aminomethyl-7-deazaguanine (M00988)
